2259134.3 (emmamglass/PATHGENN): genome-scale metabolic model of Sutterella megalosphaeroides
File 2259134.3.sbml in the GitHub repository emmamglass/PATHGENN.

The model has 929 reactions, 1072 metabolites and 707 genes. Metabolites by compartment: cytosol 1033, extracellular 39.
The model file names no subsystems; reactions are grouped by the subsystem or pathway that their identifiers have in BiGG, VMH, KEGG or MetaCyc, so a group may be only a fragment of its pathway.

Subsystems (reactions, genes):
- Reactions with no subsystem: 93, 95
- Purine metabolism: 77, 80
- Exchange and demand reactions: 46, 0
- Fatty acid biosynthesis: 43, 22
- Pyrimidine metabolism: 39, 39
- Transport: 36, 0
- Glycolysis / Gluconeogenesis: 22, 23
- Arginine and proline metabolism: 21, 19
- Porphyrin and chlorophyll metabolism: 20, 23
- Metabolism of xenobiotics by cytochrome P450: 20, 3
- Lipopolysaccharide biosynthesis: 19, 27
- Ubiquinone and other terpenoid-quinone biosynthesis: 18, 17
- Cysteine and methionine metabolism: 16, 17
- Alanine, aspartate and glutamate metabolism: 15, 19
- Folate biosynthesis: 15, 13
- Phenylalanine metabolism: 14, 26
- Glycerophospholipid metabolism: 14, 16
- One carbon pool by folate: 13, 9
- Glycine, serine and threonine metabolism: 13, 13
- Pentose phosphate pathway: 12, 11
- Amino sugar and nucleotide sugar metabolism: 12, 9
- Nicotinate and nicotinamide metabolism: 11, 13
- Terpenoid backbone biosynthesis: 11, 11
- Valine, leucine and isoleucine biosynthesis: 11, 6
- Chlorocyclohexane and chlorobenzene degradation: 10, 4
- Starch and sucrose metabolism: 10, 6
- Phenylalanine, tyrosine and tryptophan biosynthesis: 10, 16
- Riboflavin metabolism: 10, 8
- Vitamin B6 metabolism: 10, 7
- Valine, leucine and isoleucine degradation: 10, 5
- Pantothenate and CoA biosynthesis: 10, 8
- Thiamine metabolism: 8, 10
- Fructose and mannose metabolism: 8, 12
- beta-Alanine metabolism: 8, 4
- Tryptophan metabolism: 8, 6
- Fluorobenzoate degradation: 7, 2
- Fatty Acid Degradation: 7, 6
- Chloroalkane and chloroalkene degradation: 7, 5
- Lysine biosynthesis: 7, 11
- Histidine metabolism: 7, 8
- Methane metabolism: 7, 12
- Glutathione metabolism: 6, 7
- Peptidoglycan biosynthesis: 6, 8
- Biotin metabolism: 6, 7
- Aminobenzoate degradation: 6, 4
- Glucosinolate biosynthesis: 6, 1
- Fatty acid elongation: 6, 1
- Nitrogen metabolism: 5, 10
- Sulfur metabolism: 5, 19
- Cyanoamino acid metabolism: 5, 3
- Selenocompound metabolism: 5, 12
- Pyruvate metabolism: 5, 5
- Glycerolipid metabolism: 5, 9
- Pentose and glucuronate interconversions: 4, 5
- Citrate cycle (TCA cycle): 4, 48
- Propanoate metabolism: 4, 7
- Drug metabolism - cytochrome P450: 4, 3
- Glyoxylate and dicarboxylate metabolism: 4, 10
- Streptomycin biosynthesis: 4, 4
- Benzoate degradation: 4, 6
- Limonene and pinene degradation: 4, 3
- Xylene degradation: 4, 1
- Butanoate metabolism: 4, 3
- Toluene degradation: 3, 1
- fatty acid beta-oxidation II (peroxisome): 3, 2
- Phosphonate and phosphinate metabolism: 3, 3
- Nitrotoluene degradation: 3, 2
- Monoterpenoid biosynthesis: 3, 1
- D-Glutamine and D-glutamate metabolism: 3, 4
- Drug metabolism - other enzymes: 2, 3
- Taurine and hypotaurine metabolism: 2, 2
- Galactose metabolism: 2, 2
- Naphthalene degradation: 2, 2
- Tyrosine metabolism: 2, 3
- Butirosin and neomycin biosynthesis: 2, 1
- S-methyl-5'-thioadenosine degradation III: 2, 2
- molybdenum cofactor biosynthesis: 2, 9
- D-Alanine metabolism: 2, 2
- Carbon fixation in photosynthetic organisms: 2, 2
- Aminoacyl-tRNA biosynthesis: 2, 3
- Ascorbate and aldarate metabolism: 2, 2
- Styrene degradation: 2, 2
- Inositol phosphate metabolism: 2, 1
- Arachidonic acid metabolism: 2, 1
- N-Glycan biosynthesis: 1, 1
- Retinol metabolism: 1, 2
- C5-Branched dibasic acid metabolism: 1, 1
- Ether lipid metabolism: 1, 1
- cyanate degradation: 1, 3
- Biosynthesis of unsaturated fatty acids: 1, 2
- Tetracycline biosynthesis: 1, 1
- Biosynthesis of ansamycins: 1, 1
- superpathway of (Kdo)2-lipid A biosynthesis: 1, 2
- Kdo transfer to lipid IVA III (Chlamydia): 1, 3
- Caprolactam degradation: 1, 1
- glycerol degradation V: 1, 1
- Geraniol degradation: 1, 1
- unsaturated, even numbered fatty acid beta-oxidation: 1, 1
- trehalose degradation I (low osmolarity): 1, 1
- enterobacterial common antigen biosynthesis: 1, 1
- Phenylpropanoid biosynthesis: 1, 1
- iron reduction and absorption: 1, 0
- anaerobic aromatic compound degradation (Thauera aromatica): 1, 0
- C4 photosynthetic carbon assimilation cycle, NAD-ME type: 1, 0

Biomass reaction Biomass Reaction: 0.4 Protein biosynthesis + 0.15 RNA transcription + 0.05 DNA replication + 0.05 Lipid + 0.2 Cofactor Pool + 20 H2O + 20 ATP => Biomass + 20 ADP + 20 Phosphate